A KEGG organism pathway
Organism: Shewanella seohaensis (Prokaryotes > Bacteria > other Gammaproteobacteria > Shewanella)
Derived from the reference map by orthology, which does not show that the pathway is active here.

Reaction sequence 1:
(1) 2-Oxoglutarate + Enzyme N6-(lipoyl)lysine => [Dihydrolipoyllysine-residue succinyltransferase] S-succinyldihydrolipoyllysine. 2-Oxoglutarate + Thiamin diphosphate <=> 3-Carboxy-1-hydroxypropyl-ThPP + CO2 (R00621, EC 1.2.4.2). Catalysed by 2-oxoglutarate dehydrogenase E1 component: N7V09_14725. Then: 3-Carboxy-1-hydroxypropyl-ThPP + Enzyme N6-(lipoyl)lysine <=> [Dihydrolipoyllysine-residue succinyltransferase] S-succinyldihydrolipoyllysine + Thiamin diphosphate (R03316, EC 1.2.4.2). Catalysed by 2-oxoglutarate dehydrogenase E1 component: N7V09_14725. Alternatively: 2-Oxoglutarate + Enzyme N6-(lipoyl)lysine <=> [Dihydrolipoyllysine-residue succinyltransferase] S-succinyldihydrolipoyllysine + CO2 (R01700, EC 1.2.4.2). Catalysed by 2-oxoglutarate dehydrogenase E1 component: N7V09_14725.
(2) [Dihydrolipoyllysine-residue succinyltransferase] S-succinyldihydrolipoyllysine <=> Succinyl-CoA + Enzyme N6-(dihydrolipoyl)lysine. Succinyl-CoA + Enzyme N6-(dihydrolipoyl)lysine <=> CoA + [Dihydrolipoyllysine-residue succinyltransferase] S-succinyldihydrolipoyllysine (R02570, EC 2.3.1.61). Catalysed by 2-oxoglutarate dehydrogenase E2 component (dihydrolipoamide succinyltransferase): odhB (N7V09_14720).
(3) Enzyme N6-(dihydrolipoyl)lysine <=> Enzyme N6-(lipoyl)lysine. Enzyme N6-(dihydrolipoyl)lysine + NAD+ <=> Enzyme N6-(lipoyl)lysine + NADH + H+ (R07618, EC 1.8.1.4). Catalysed by dihydrolipoyl dehydrogenase: lpdA (N7V09_00195).
(4) Succinyl-CoA <=> Succinate. ATP + Succinate + CoA <=> ADP + Orthophosphate + Succinyl-CoA (R00405, EC 6.2.1.5). Catalysed by succinyl-CoA synthetase alpha subunit: sucD (N7V09_14710); succinyl-CoA synthetase beta subunit: sucC (N7V09_14715).
(5) Succinate <=> Fumarate. Quinone + Succinate <=> Hydroquinone + Fumarate (R02164, EC 1.3.5.1). Catalysed by succinate dehydrogenase flavoprotein subunit: N7V09_00320; succinate dehydrogenase flavoprotein subunit: sdhA (N7V09_14735); succinate dehydrogenase iron-sulfur subunit: N7V09_14730; succinate dehydrogenase cytochrome b subunit: sdhC (N7V09_14745); succinate dehydrogenase membrane anchor subunit: sdhD (N7V09_14740); succinate dehydrogenase subunit C: N7V09_00330.
(6) Fumarate <=> (S)-Malate. (S)-Malate <=> Fumarate + H2O (R01082, EC 4.2.1.2). Catalysed by fumarate hydratase, class I: N7V09_11710.
(7) (S)-Malate <=> Oxaloacetate. (S)-Malate + NAD+ <=> Oxaloacetate + NADH + H+ (R00342, EC 1.1.1.37). Catalysed by malate dehydrogenase: mdh (N7V09_05650).

Reaction sequence 2:
(1) Pyruvate + Thiamin diphosphate => 2-(alpha-Hydroxyethyl)thiamine diphosphate. Pyruvate + Thiamin diphosphate <=> 2-(alpha-Hydroxyethyl)thiamine diphosphate + CO2 (R00014, EC 1.2.4.1). Catalysed by pyruvate dehydrogenase E1 component: aceE (N7V09_00205).
(2) 2-(alpha-Hydroxyethyl)thiamine diphosphate + Enzyme N6-(lipoyl)lysine <=> [Dihydrolipoyllysine-residue acetyltransferase] S-acetyldihydrolipoyllysine + Thiamin diphosphate (R03270, EC 1.2.4.1). Catalysed by pyruvate dehydrogenase E1 component: aceE.
(3) [Dihydrolipoyllysine-residue acetyltransferase] S-acetyldihydrolipoyllysine <=> Acetyl-CoA + Enzyme N6-(dihydrolipoyl)lysine. Acetyl-CoA + Enzyme N6-(dihydrolipoyl)lysine <=> CoA + [Dihydrolipoyllysine-residue acetyltransferase] S-acetyldihydrolipoyllysine (R02569, EC 2.3.1.12). Catalysed by pyruvate dehydrogenase E2 component (dihydrolipoyllysine-residue acetyltransferase): aceF (N7V09_00200).
  Alternative to steps 1-3: Pyruvate => Acetyl-CoA. Pyruvate + CoA + NAD+ <=> Acetyl-CoA + CO2 + NADH + H+ (R00209, EC 1.2.1.104). Catalysed by pyruvate dehydrogenase E1 component: aceE; dihydrolipoyl dehydrogenase: lpdA; pyruvate dehydrogenase E2 component (dihydrolipoyllysine-residue acetyltransferase): aceF.
(4) Enzyme N6-(dihydrolipoyl)lysine <=> Enzyme N6-(lipoyl)lysine. Reaction R07618 (lpdA), as in step 3 of reaction sequence 1.

Reaction sequence 3 (genes listed for only part of it):
(1) Acetyl-CoA + Oxaloacetate <=> Citrate. Citrate + CoA <=> Acetyl-CoA + H2O + Oxaloacetate (R00351, EC 2.3.3.1). Catalysed by citrate synthase: N7V09_14750.
(2) Citrate <=> Isocitrate. Reaction R01325 then R01900 or R01324. No gene is listed for this step.
(3) Isocitrate => 2-Oxoglutarate. Isocitrate + NADP+ <=> Oxalosuccinate + NADPH + H+ (R01899, EC 1.1.1.42). Catalysed by isocitrate dehydrogenase: N7V09_14515. Then: Oxalosuccinate <=> 2-Oxoglutarate + CO2 (R00268, EC 1.1.1.42). Catalysed by isocitrate dehydrogenase: N7V09_14515. Alternatively: Isocitrate + NADP+ <=> 2-Oxoglutarate + CO2 + NADPH + H+ (R00267, EC 1.1.1.42). Catalysed by isocitrate dehydrogenase: N7V09_14515. Alternatively: Isocitrate + NAD+ <=> 2-Oxoglutarate + CO2 + NADH + H+ (R00709, EC 1.1.1.41). Catalysed by isocitrate dehydrogenase (NAD+): N7V09_08760.
(4) 2-Oxoglutarate + Enzyme N6-(lipoyl)lysine => [Dihydrolipoyllysine-residue succinyltransferase] S-succinyldihydrolipoyllysine. Reaction R00621 (N7V09_14725), as in step 1 of reaction sequence 1. Then: Reaction R03316 (N7V09_14725), as in step 1 of reaction sequence 1. Alternatively: Reaction R01700 (N7V09_14725), as in step 1 of reaction sequence 1.
(5) [Dihydrolipoyllysine-residue succinyltransferase] S-succinyldihydrolipoyllysine <=> Succinyl-CoA + Enzyme N6-(dihydrolipoyl)lysine. Reaction R02570 (odhB), as in step 2 of reaction sequence 1.
(6) Enzyme N6-(dihydrolipoyl)lysine <=> Enzyme N6-(lipoyl)lysine. Reaction R07618 (lpdA), as in step 3 of reaction sequence 1.
(7) Succinyl-CoA <=> Succinate. Reaction R00405 (sucD, sucC), as in step 4 of reaction sequence 1.
(8) Succinate <=> Fumarate. Reaction R02164 (N7V09_00320, sdhA, N7V09_14730, sdhC, sdhD, N7V09_00330), as in step 5 of reaction sequence 1.
(9) Fumarate <=> (S)-Malate. Reaction R01082 (N7V09_11710), as in step 6 of reaction sequence 1.
(10) (S)-Malate <=> Oxaloacetate. Reaction R00342 (mdh), as in step 7 of reaction sequence 1.

Further reactions:
  Oxaloacetate => Phosphoenolpyruvate. ATP + Oxaloacetate <=> ADP + Phosphoenolpyruvate + CO2 (R00341, EC 4.1.1.49). Catalysed by phosphoenolpyruvate carboxykinase (ATP): N7V09_01745.
  Fumarate <=> Succinate. Succinate + 2 Ferricytochrome c <=> Fumarate + 2 Ferrocytochrome c (R13137, EC 1.3.2.4). Catalysed by fumarate reductase (cytochrome): fccA (N7V09_06640).

Name of this pathway: Citrate cycle (TCA cycle) - Shewanella seohaensis
KEGG pathway sseh00020
Class: Metabolism > Carbohydrate metabolism

Modules complete in this genome:
  Citrate cycle, second carbon oxidation, 2-oxoglutarate => oxaloacetate (M00011)
  Pyruvate oxidation, pyruvate => acetyl-CoA (M00307)
